A KEGG organism pathway
Organism: Burkholderia stagnalis (Prokaryotes > Bacteria > Betaproteobacteria > Burkholderia)
Derived from the reference map by orthology, which does not show that the pathway is active here.

[Reaction sequence 1]
Step 1: Acetyl-CoA <=> Acetyl phosphate. Acetyl-CoA + Orthophosphate <=> CoA + Acetyl phosphate (R00230, EC 2.3.1.8). Catalysed by phosphate acetyltransferase: WT74_27115, WT74_29400.
Step 2: Acetyl phosphate <=> Acetate. ATP + Acetate <=> ADP + Acetyl phosphate (R00315, EC 2.7.2.1). Catalysed by acetate kinase: WT74_27120, WT74_29395.

[Further reactions]
- L-Glutamate => 2-Oxoglutarate. L-Glutamate + NAD+ + H2O <=> 2-Oxoglutarate + Ammonia + NADH + H+ (R00243, EC 1.4.1.2). Catalysed by glutamate dehydrogenase: WT74_28300.
- Taurine => 5-L-Glutamyl-taurine. (5-L-Glutamyl)-peptide + Taurine <=> Peptide + 5-L-Glutamyl-taurine (R01687, EC 2.3.2.2). Catalysed by gamma-glutamyltranspeptidase / glutathione hydrolase: WT74_03855, WT74_06240, WT74_14200, WT74_15245, WT74_25295.
- L-Alanine <=> Pyruvate. L-Alanine + NAD+ + H2O <=> Pyruvate + Ammonia + NADH + H+ (R00396, EC 1.4.1.1). Catalysed by alanine dehydrogenase: WT74_25530.

Name of this pathway: Taurine and hypotaurine metabolism - Burkholderia stagnalis
KEGG pathway bstg00430
Class: Metabolism > Metabolism of other amino acids

[Modules complete in this genome]
- Phosphate acetyltransferase-acetate kinase pathway, acetyl-CoA => acetate (M00579)
